LPS lipid A biosynthesis in Streptomyces collinus Tu 365

Class: Bacterial outer membrane biogenesis. Proteins placed by automatic annotation (unreviewed entries).

Member: UDP-N-acetylglucosamine diphosphorylase (EC 2.7.7.23); glucosamine-1-phosphate N-acetyltransferase (EC 2.3.1.157). Genes: glmU (B446_16200, S5USF7)
  N-acetyl-alpha-D-glucosamine 1-phosphate + UTP + H(+) = UDP-N-acetyl-alpha-D-glucosamine + diphosphate [RHEA:13509]
  alpha-D-glucosamine 1-phosphate + acetyl-CoA = N-acetyl-alpha-D-glucosamine 1-phosphate + CoA + H(+) [RHEA:13725]
